One subsystem of EMBL GEMs Diplorickettsia massiliensis 20B, a genome-scale metabolic model of Diplorickettsia massiliensis 20B: 9 reactions and 6 genes.
The model file names no subsystems; reactions are grouped by the subsystem or pathway that their identifiers have in BiGG, VMH, KEGG or MetaCyc, so a group may be only a fragment of its pathway.

- 4-Aminobutanoate + 2-Oxoglutarate -> L-Glutamate + Succinic semialdehyde in the cytosol. 4-aminobutyrate transaminase (EC 2.6.1.19), encoded by WP_010597891.1.
- N2-Acetyl-L-ornithine + 2-Oxoglutarate <-> N-Acetyl-L-glutamate 5-semialdehyde + L-Glutamate in the cytosol. Acetylornithine transaminase (EC 2.6.1.11), encoded by WP_010597891.1.
- N-Acetyl-L-glutamate 5-semialdehyde + NADP+ + Phosphate <-> N-Acetyl-L-glutamyl 5-phosphate + H+ + NADPH in the cytosol. N-acetyl-g-glutamyl-phosphate reductase (EC 1.2.1.38), no gene assigned.
- H2O + NAD+ + Succinic semialdehyde -> 2 H+ + NADH + Succinate in the cytosol. Succinate-semialdehyde dehydrogenase (NAD) (EC 1.2.1.24), encoded by WP_010597323.1.
- H2O + NADP+ + Succinic semialdehyde -> 2 H+ + NADPH + Succinate in the cytosol. Succinate-semialdehyde dehydrogenase (NADP) (EC 1.2.1.79), encoded by WP_010597323.1 or WP_010597324.1.
- N-Acetyl-L-glutamate + ATP -> N-Acetyl-L-glutamyl 5-phosphate + ADP in the cytosol. Acetylglutamate kinase (EC 2.7.2.8), no gene assigned.
- Agmatine + H2O -> Putrescine + Urea in the cytosol. Agmatinase (EC 3.5.3.11), encoded by WP_083827707.1.
- H2O + L-Prolinylglycine -> Glycine + L-Proline in the cytosol. Aminopeptidase (pro-gly), encoded by WP_010598474.1 or WP_010598539.1.
- 2-Oxoglutarate + Ornithine -> L-Glutamate + L-Glutamate 5-semialdehyde in the cytosol. Ornithine transaminase (EC 2.6.1.13), encoded by WP_010597891.1.

Genes: WP_010597891.1, WP_083827707.1, WP_010598474.1, WP_010598539.1, WP_010597323.1, WP_010597324.1

Subsystem: Arginine and proline metabolism